Organism: Lachancea dasiensis. Proteins placed by automatic annotation (unreviewed entries).

Sub-pathway: UMP from uridine
Step 1 of 1: uridine/cytidine kinase (EC 2.7.1.48). Genes: LADA_0B05908G (A0A1G4ITN1)
  uridine + ATP = UMP + ADP + H(+) [RHEA:16825]
  cytidine + ATP = CMP + ADP + H(+) [RHEA:24674]

Pathway: UMP biosynthesis via salvage pathway (pyrimidine metabolism) in Lachancea dasiensis.
